Glycolate biosynthesis in Xenorhabdus ishibashii

Class: Organic acid metabolism. Proteins placed by automatic annotation (unreviewed entries).

Sub-pathway: glycolate from 2-phosphoglycolate
Step 1 of 1: phosphoglycolate phosphatase (EC 3.1.3.18). Genes: Xish_01684 (A0A2D0KGX1)
  2-phosphoglycolate + H2O = glycolate + phosphate [RHEA:14369]
